EMBL GEMs Prosthecobacter debontii ATCC 700200: Murein Biosynthesis
Organism: Prosthecobacter debontii ATCC 700200
11 reactions and 9 genes.
The model file names no subsystems; reactions are grouped by the subsystem or pathway that their identifiers have in BiGG, VMH, KEGG or MetaCyc, so a group may be only a fragment of its pathway.

- N-Acetyl-D-mannosamine + H2O + Phosphoenolpyruvate => N-Acetylneuraminate + Phosphate in the cytosol. N-Acetylneuraminate pyruvate-lyase (EC 2.5.1.56), encoded by WP_078813171.1.
- H2O + Two linked disacharide pentapeptide and tripeptide murein units (uncrosslinked, middle of chain) => D-Alanine + Two linked disacharide tetrapeptide and tripeptide murein units (uncrosslinked, middle of chain) in the periplasm. Murein D,D-carboxypeptidase (murein5p3p) (periplasm) (EC 3.4.16.4), encoded by WP_078812110.1 or WP_078812218.1 or WP_078814820.1.
- 2 Undecaprenyl-diphospho-N-acetylmuramoyl-(N-acetylglucosamine)-L-ala-D-glu-meso-2,6-diaminopimeloyl-D-ala-D-ala [cytosol] => 2 H+ [cytosol] + 2 Undecaprenyl diphosphate [cytosol] + Two linked disacharide pentapeptide murein units (uncrosslinked, middle of chain) [periplasm]. Murein polymerizing transglycosylase, encoded by WP_078811825.1 or WP_078812960.1 or WP_078813069.1 or (WP_078811825.1 and WP_078814411.1).
- Two linked disacharide pentapeptide murein units (uncrosslinked, middle of chain) => D-Alanine + Two disacharide linked murein units, pentapeptide crosslinked tetrapeptide (A2pm->D-ala) (middle of chain) in the periplasm. Murein crosslinking transpeptidase 1A:(A2pm->D-ala) (periplasm), encoded by WP_078814890.1.
- H2O + Two disacharide linked murein units, pentapeptide crosslinked tetrapeptide (A2pm->D-ala) (middle of chain) => D-Alanine + Two disacharide linked murein units, tetrapeptide corsslinked tetrapeptide (A2pm->D-ala) (middle of chain) in the periplasm. Murein D,D-carboxypeptidase (murein5px4p) (periplasm) (EC 3.4.16.4), encoded by WP_078812110.1 or WP_078812218.1 or WP_078814820.1.
- Two linked disacharide pentapeptide murein units (uncrosslinked, middle of chain) => D-Alanyl-D-alanine + Two disacharide linked murein units, pentapeptide corsslinked tripeptide (A2pm->A2pm) (middle of chain) in the periplasm. Murein crosslinking transpeptidase 1B:(A2pm->A2pm) (periplasm), encoded by WP_078814890.1.
- H2O + Two linked disacharide pentapeptide murein units (uncrosslinked, middle of chain) => D-Alanine + Two linked disacharide pentapeptide and tetrapeptide murein units (uncrosslinked, middle of chain) in the periplasm. Murein D,D-carboxypeptidase (murein5p5p) (periplasm) (EC 3.4.16.4), encoded by WP_078812110.1 or WP_078812218.1 or WP_078814820.1.
- H2O + Two linked disacharide pentapeptide and tetrapeptide murein units (uncrosslinked, middle of chain) => D-Alanine + Two linked disacharide tetrapeptide murein units (uncrosslinked, middle of chain) in the periplasm. Murein D,D-carboxypeptidase (murein5p4p) (periplasm) (EC 3.4.16.4), encoded by WP_078812110.1 or WP_078812218.1 or WP_078814820.1.
- Undecaprenyl-diphospho-N-acetylmuramoyl-(N-acetylglucosamine)-L-ala-D-glu-meso-2,6-diaminopimeloyl-D-ala-D-ala [cytosol] + Two linked disacharide pentapeptide murein units (uncrosslinked, middle of chain) [periplasm] => H+ [cytosol] + Undecaprenyl diphosphate [cytosol] + Three linked disacharide pentapeptide murein units (uncrosslinked, middle of chain) [periplasm]. Murein polymerizing transglycosylase 2 (three linked units), encoded by WP_078811825.1 or (WP_078811825.1 and WP_078814411.1).
- Three linked disacharide pentapeptide murein units (uncrosslinked, middle of chain) => 2 D-Alanine + Three disacharide linked murein units (pentapeptide crosslinked tetrapeptide (A2pm->D-ala) tetrapeptide corsslinked tetrapeptide (A2pm->D-ala)) (middle of chain) in the periplasm. Murein crosslinking transpeptidase 1A:(A2pm->D-ala) (periplasm), encoded by WP_078814890.1.
- H2O + Three disacharide linked murein units (pentapeptide crosslinked tetrapeptide (A2pm->D-ala) tetrapeptide corsslinked tetrapeptide (A2pm->D-ala)) (middle of chain) => D-Alanine + Three disacharide linked murein units (tetrapeptide crosslinked tetrapeptide (A2pm->D-ala) & tetrapeptide corsslinked tetrapeptide (A2pm->D-ala)) (middle of chain) in the periplasm. Murein D,D-carboxypeptidase (murein5px4px4p) (periplasm) (EC 3.4.16.4), encoded by WP_078812110.1 or WP_078812218.1 or WP_078814820.1.